A KEGG organism pathway
Organism: Hymenobacter monticola (Prokaryotes > Bacteria > Bacteroidota > Hymenobacter)
Genes are placed on KEGG's reference pathway by orthology. The organism may not use every step.

## Reactions
* 3-Methyl-2-oxobutanoic acid => L-Valine. L-Valine + 2-Oxoglutarate <=> 3-Methyl-2-oxobutanoic acid + L-Glutamate (R01214, EC 2.6.1.42). Catalysed by branched-chain amino acid aminotransferase: MTP16_23195.
* (S)-3-Methyl-2-oxopentanoic acid => L-Isoleucine. L-Isoleucine + 2-Oxoglutarate <=> (S)-3-Methyl-2-oxopentanoic acid + L-Glutamate (R02199, EC 2.6.1.42). Catalysed by branched-chain amino acid aminotransferase: MTP16_23195.
* 3-Methyl-2-oxobutanoic acid => L-Valine. L-Valine + H2O + NAD+ <=> 3-Methyl-2-oxobutanoic acid + Ammonia + NADH + H+ (R01434, EC 1.4.1.9). Catalysed by leucine dehydrogenase: MTP16_06625.
* (S)-3-Methyl-2-oxopentanoic acid => L-Isoleucine. L-Isoleucine + NAD+ + H2O <=> (S)-3-Methyl-2-oxopentanoic acid + Ammonia + NADH + H+ (R02196, EC 1.4.1.9). Catalysed by leucine dehydrogenase: MTP16_06625.
* L-Leucine <=> 4-Methyl-2-oxopentanoate. L-Leucine + H2O + NAD+ <=> 4-Methyl-2-oxopentanoate + Ammonia + NADH + H+ (R01088, EC 1.4.1.9). Catalysed by leucine dehydrogenase: MTP16_06625.
* L-Leucine <=> 4-Methyl-2-oxopentanoate. L-Leucine + 2-Oxoglutarate <=> 4-Methyl-2-oxopentanoate + L-Glutamate (R01090, EC 2.6.1.42). Catalysed by branched-chain amino acid aminotransferase: MTP16_23195.

Name of this pathway: Valine, leucine and isoleucine biosynthesis - Hymenobacter monticola
KEGG pathway hmt00290
Class: Metabolism > Amino acid metabolism
